A KEGG organism pathway
Organism: Rhodophyticola sp. CCM32 (Prokaryotes > Bacteria > Alphaproteobacteria > Rhodophyticola)
The steps and any description are KEGG's general ones. This genome's genes are matched to them by orthology.

Reactions:
  alpha-D-Ribose 1-methylphosphonate 5-triphosphate => alpha-D-Ribose 1-methylphosphonate 5-phosphate. alpha-D-Ribose 1-methylphosphonate 5-triphosphate + H2O <=> alpha-D-Ribose 1-methylphosphonate 5-phosphate + Diphosphate (R10186, EC 3.6.1.63). Catalysed by alpha-D-ribose 1-methylphosphonate 5-triphosphate diphosphatase: E2K80_10815, E2K80_11250.
  alpha-D-Ribose 1,2-cyclic phosphate 5-phosphate => D-Ribose 1,5-bisphosphate. alpha-D-Ribose 1,2-cyclic phosphate 5-phosphate + H2O <=> D-Ribose 1,5-bisphosphate (R10205, EC 3.1.4.55). Catalysed by phosphoribosyl 1,2-cyclic phosphate phosphodiesterase: E2K80_00115.

The pathway described above: Phosphonate and phosphinate metabolism - Rhodophyticola sp. CCM32
KEGG pathway boo00440
Class: Metabolism > Metabolism of other amino acids

Natural products containing carbon-phosphorous bonds, so-called C-P compounds, are derivatives of phosphonate and phosphinate with substitution of alkyl group for hydrogen of phosphorus-hydrogen bonds. C-P compounds have been found in many organisms, but only protists and bacteria, mostly Actinobacteria, have biosynthetic capacity. A common reaction in the biosynthetic pathway is C-P bond forming reaction from phosphoenolpyruvate (PEP) to phosphonopyruvate (PnPy) catalyzed by PEP phosphomutase. 2-Aminoethylphosphonate (AEP) is the most abundant C-P compound in the natural world. AEP derivatives include phosphonoprotein, phosphonoglycan, and phosphonolipid. Other known C-P compounds are bioactive substances used in medicine (antibiotics) and agriculture (herbicide) such as fosfomycin, FR-33289, rhizocticin, and bialaphos.
